cdh8
Organism: Xenopus tropicalis

Receptors in cell-cell communication lists:
cdh11: listed by ConnectomeDB2025; inferred from the human pair; PMID 29742438
cdh8: listed by ConnectomeDB2025; inferred from the human pair; PMID 29742438